One subsystem of 225915.5 (emmamglass/ProbioticsAndWomensHealth), a genome-scale metabolic model of Paenibacillus timonensis: 31 reactions and 60 genes.
The model file names no subsystems; reactions are grouped by the subsystem or pathway that their identifiers have in BiGG, VMH, KEGG or MetaCyc, so a group may be only a fragment of its pathway.
The model names genes by KEGG entries, such as bbe:BBR47_08010. These are probably homologs, not this organism's own genes.

reaction | equation | compartment | EC | gene rule | PMID
ALCOHOL-DEHYDROG-RXN | Ethanol + NAD ⇌ Acetaldehyde + NADH + H+ | cytosol | 1.1.1.1, 1.1.1.71 | bbe:BBR47_08010 or plen:EIM92_13435 or reh:H16_B1699 | -
Aldehyde Dehydrogenase, Putative (Aldh) | H2O + NAD + Acetaldehyde ⇌ NADH + Acetate + 2 H+ | cytosol | 1.2.1.3, 1.2.1.5 | plut:EI981_02340 | -
Acetyl-Coa Synthetase | ATP + CoA + Acetate → PPi + AMP + Acetyl-CoA + H+ | cytosol | 6.2.1.1 | plut:EI981_09145 or ppy:PPE_02308 | -
pyruvate synthase | Pyruvate + CoA + 2 Oxidizedferredoxin ⇌ CO2 + Acetyl-CoA + H+ + 2 Reducedferredoxin | cytosol | 1.2.7.-, 1.2.7.1 | plen:EIM92_17440 or ntm:BTDUT50_14615 or plen:EIM92_17375 or plen:EIM92_17445 or baci:B1NLA3E_05255 or plut:EI981_17345 | -
DIHYDLIPACETRANS-RXN | Acetyl-CoA + Dihydrolipoamide ⇌ CoA + S-Acetyldihydrolipoamide | cytosol | 2.3.1.12 | pyg:AWM70_08500 | -
2-(alpha-Hydroxyethyl)thiamine diphosphate:lipoamide | Lipoamide + 2-Hydroxyethyl-ThPP ⇌ TPP + S-Acetyldihydrolipoamide | cytosol | 1.2.4.1 | plen:EIM92_15555 or plut:EI981_11410 | -
pyruvate dehydrogenase E1 component alpha subunit | Pyruvate + TPP + H+ → CO2 + 2-Hydroxyethyl-ThPP | cytosol | 1.2.4.1, 2.2.1.6, 4.1.1.1 | plen:EIM92_08085 or plen:EIM92_15555 or pib:BBD41_00390 or plut:EI981_11410 or plen:EIM92_20330 or plen:EIM92_20325 | -
ATP:alpha-D-glucose 6-phosphotransferase | ATP + ALPHA-D-GLUCOSE ⇌ 6-O-phosphonato-alpha-D-glucopyranose + ADP + H+ | cytosol | 2.7.1.1, 2.7.1.2 | tex:Teth514_1432 or myl:C3E77_01360 or rdp:RD2015_3675 or bstg:WT74_04680 or plut:EI981_08860 or jsv:CNX70_12780 or plut:EI981_23330 or gba:J421_3753 or atm:ANT_08960 or plut:EI981_00930 or byi:BYI23_A007240 | -
RXN-6182 | 6-O-phosphonato-alpha-D-glucopyranose ⇌ 6-O-phosphonato-beta-D-fructofuranose | cytosol | 5.3.1.9 | plen:EIM92_20700 | -
6-phosphofructokinase | ATP + 6-O-phosphonato-beta-D-fructofuranose ⇌ 1,6-di-O-phosphonato-beta-D-fructofuranose + ADP + H+ | cytosol | 2.7.1.11 | plut:EI981_19355 | -
1,6-Diphosphofructose aldolase | 1,6-di-O-phosphonato-beta-D-fructofuranose ⇌ Glycerone-phosphate + Glyceraldehyde3-phosphate | cytosol | 4.1.2.13 | pgm:PGRAT_00600 | -
Triosephosphate Isomerase | Glyceraldehyde3-phosphate ⇌ Glycerone-phosphate | cytosol | 5.3.1.1 | plut:EI981_01060 | -
3-phosphoglyceraldehyde dehydrogenase | NAD + Phosphate + Glyceraldehyde3-phosphate ⇌ NADH + H+ + 1,3-Bisphospho-D-glycerate | cytosol | 1.2.1.12, 1.2.1.59 | plut:EI981_01050 or xyk:GT347_12830 | -
3-PGK | 3-Phosphoglycerate + ATP ⇌ 1,3-Bisphospho-D-glycerate + ADP | cytosol | 2.7.2.3 | plut:EI981_01055 or dsd:GD606_04755 | -
Protein-N(pai)-phosphohistidine:sugar N(pai)-phosphotransferase | Protein N-pros-phosphohistidine + ALPHA-D-GLUCOSE ⇌ Protein histidine + 6-O-phosphonato-alpha-D-glucopyranose | cytosol | 2.7.1.69 | plut:EI981_17030 or plut:EI981_15995 | -
Protein-N(pai)-phosphohistidine:sugar N(pai)-phosphotransferase | Salicin + Protein N-pros-phosphohistidine ⇌ Salicin-6P + Protein histidine | cytosol | 2.7.1.69 | plut:EI981_17030 | -
Salicin 6-phosphate glucohydrolase | Salicin-6P + H2O ⇌ Saligenin + beta-D-Glucose 6-phosphate | cytosol | 3.2.1.86 | pod:PODO_01205 or pste:PSTEL_22655 | -
Glucokinase | ATP + beta-D-Glucose ⇌ beta-D-Glucose 6-phosphate + ADP + H+ | cytosol | 2.7.1.1, 2.7.1.2 | tex:Teth514_1432 or myl:C3E77_01360 or rdp:RD2015_3675 or bstg:WT74_04680 or plut:EI981_08860 or jsv:CNX70_12780 or plut:EI981_23330 or gba:J421_3753 or atm:ANT_08960 or plut:EI981_00930 or byi:BYI23_A007240 | -
Glucose-6-Phosphate Isomerase | D-glucose-6-phosphate ⇌ beta-D-Glucose 6-phosphate | cytosol | 5.1.3.15, 5.3.1.9 | plen:EIM92_20700 | -
Glucose-6-Phosphate Isomerase | beta-D-Glucose 6-phosphate ⇌ D-fructose-6-phosphate | cytosol | 5.3.1.9 | plen:EIM92_20700 | -
Arbutin 6-phosphate glucohydrolase | Arbutin-6P + H2O ⇌ Quinol + beta-D-Glucose 6-phosphate | cytosol | 3.2.1.86 | pod:PODO_01205 or pste:PSTEL_22655 | -
Protein-N(pai)-phosphohistidine:sugar N(pai)-phosphotransferase | Ursin + Protein N-pros-phosphohistidine ⇌ Arbutin-6P + Protein histidine | cytosol | 2.7.1.69 | plut:EI981_17030 | -
Phosphoglucomutase | Glucose-1-phosphate ⇌ D-glucose-6-phosphate | cytosol | 5.4.2.2, 5.4.2.5 | plut:EI981_26420 or salx:SALLE_v1c03860 | -
Itp:Oxaloacetate Carboxy-Lyase (Adding Itp; Phosphoenolpyruvate-Forming) | ITP + Oxaloacetate → IDP + CO2 + Phosphoenolpyruvate | cytosol | 4.1.1.32 | tbz:BK011_03200 | -
Gtp:Oxaloacetate Carboxy-Lyase (Adding Gtp;Phosphoenolpyruvate-Forming) | Oxaloacetate + GTP ⇌ CO2 + GDP + Phosphoenolpyruvate | cytosol | 4.1.1.32 | tbz:BK011_03200 | -
14-3-2-protein | 2-Phospho-D-glycerate ⇌ H2O + Phosphoenolpyruvate | cytosol | 4.2.1.11 | pyg:AWM70_18110 or pfla:Pflav_081640 | -
ATP:pyruvate 2-O-phosphotransferase | ADP + Phosphoenolpyruvate + H+ ⇌ ATP + Pyruvate | cytosol | 2.7.1.40 | pih:UB51_18810 or plen:EIM92_19590 | -
(S)-Lactate:NAD+ oxidoreductase | L-Lactate + NAD ⇌ NADH + Pyruvate + H+ | cytosol | 1.1.1.27 | plen:EIM92_15730 or psab:PSAB_01665 | -
Aldose 1-epimerase | D-Glucose ⇌ beta-D-Glucose | cytosol | 5.1.3.3 | plen:EIM92_18240 or pyg:AWM70_14515 | -
Enzyme N6-(Dihydrolipoyl)Lysine:Nad+ Oxidoreductase; Dihydrolipoyl Dehydrogenase | Dihydrolipoamide-E + NAD ⇌ Enzyme N6-(lipoyl)lysine + NADH + H+ | cytosol | 1.8.1.4 | plen:EIM92_15570 or plw:D5F53_33060 or plen:EIM92_13715 | -
2-Phospho-D-glycerate 2,3-phosphomutase | 3-Phosphoglycerate ⇌ 2-Phospho-D-glycerate | cytosol | 5.4.2.1, 5.4.2.11, 5.4.2.12 | noz:DMB37_07705 or plen:EIM92_03685 or tco:Theco_2445 or plen:EIM92_14320 | -

Genes: bbe:BBR47_08010, plen:EIM92_13435, reh:H16_B1699, plen:EIM92_17440, ntm:BTDUT50_14615, plen:EIM92_17375, plen:EIM92_17445, baci:B1NLA3E_05255, plut:EI981_17345, tex:Teth514_1432, myl:C3E77_01360, rdp:RD2015_3675, bstg:WT74_04680, plut:EI981_08860, jsv:CNX70_12780, plut:EI981_23330, gba:J421_3753, atm:ANT_08960, plut:EI981_00930, byi:BYI23_A007240, plut:EI981_26420, salx:SALLE_v1c03860, tbz:BK011_03200, plen:EIM92_08085, plen:EIM92_15555, pib:BBD41_00390, plut:EI981_11410, plen:EIM92_20330, plen:EIM92_20325, pyg:AWM70_18110, pfla:Pflav_081640, plut:EI981_01055, dsd:GD606_04755, plen:EIM92_18240, pyg:AWM70_14515, plen:EIM92_20700, plen:EIM92_15570, plw:D5F53_33060, plen:EIM92_13715, pod:PODO_01205, pste:PSTEL_22655, plut:EI981_09145, ppy:PPE_02308, pyg:AWM70_08500, plut:EI981_17030, plut:EI981_15995, plut:EI981_01060, pih:UB51_18810, plen:EIM92_19590, noz:DMB37_07705, plen:EIM92_03685, tco:Theco_2445, plen:EIM92_14320, plut:EI981_02340, plen:EIM92_15730, psab:PSAB_01665, plut:EI981_19355, pgm:PGRAT_00600, plut:EI981_01050, xyk:GT347_12830

Subsystem: Glycolysis / Gluconeogenesis